L-phenylalanine biosynthesis in Roseovarius pacificus

Class: Amino-acid biosynthesis. Proteins placed by automatic annotation (unreviewed entries).

Sub-pathway: phenylpyruvate from prephenate
Step 1 of 1: prephenate dehydratase (EC 4.2.1.51). Genes: SAMN05444398_104226 (A0A1M7CG60)
  prephenate + H(+) = 3-phenylpyruvate + CO2 + H2O [RHEA:21648]
